One subsystem of EMBL GEMs Thioclava dalianensis DLFJ1 1, a genome-scale metabolic model of Thioclava dalianensis DLFJ1 1: 3 reactions and 5 genes.
The model file names no subsystems; reactions are grouped by the subsystem or pathway that their identifiers have in BiGG, VMH, KEGG or MetaCyc, so a group may be only a fragment of its pathway.

- ATP + Bicarbonate + Pyruvate → ADP + H+ + Oxaloacetate + Phosphate in the cytosol. Pyruvate carboxylase (EC 6.4.1.1), encoded by WP_038063413.1.
- Nicotinamide adenine dinucleotide + Dihydrolipoamide → H+ + Nicotinamide adenine dinucleotide - reduced + Lipoamide in the cytosol. Pyruvate dehydrogenase (dihydrolipoamide dehydrogenase) reversible (EC 1.8.1.4), encoded by WP_038063316.1 or WP_038065970.1 or WP_038066294.1 or WP_038066751.1.
- 2-Oxoglutarate + H+ + Lipoamide ⇌ CO2 + S Succinyldihydrolipoamide in the cytosol. Oxoglutarate dehydrogenase (lipoamide) (EC 1.2.4.2), no gene assigned.

Genes: WP_038063413.1, WP_038063316.1, WP_038065970.1, WP_038066294.1, WP_038066751.1

Subsystem: TCA cycle